# Lysine degradation - Amycolatopsis cynarae
KEGG pathway acyn00310
Organism: Amycolatopsis cynarae (Prokaryotes > Bacteria > Actinomycetota > Amycolatopsis)
The steps and any description are KEGG's general ones. This genome's genes are matched to them by orthology.
Only part of this genome's gene assignments is listed here.
Class: Metabolism > Amino acid metabolism

## Reactions
- 5-Oxopentanoate <=> Glutarate. 5-Oxopentanoate + NAD+ + H2O <=> Glutarate + NADH + H+ (R02401, EC 1.2.1.20). Catalysed by succinate-semialdehyde dehydrogenase / glutarate-semialdehyde dehydrogenase: ORV05_31370.
- (S)-2-Hydroxyglutarate => 2-Oxoglutarate. (S)-2-Hydroxyglutarate + Quinone <=> 2-Oxoglutarate + Hydroquinone (R12217, EC 1.1.5.13). Catalysed by (S)-2-hydroxyglutarate dehydrogenase: lhgO (ORV05_31870).
- Glutaryl-CoA => Crotonoyl-CoA. Glutaryl-CoA + Electron-transferring flavoprotein <=> Crotonoyl-CoA + Reduced electron-transferring flavoprotein + CO2 (R02488, EC 1.3.8.6). Catalysed by glutaryl-CoA dehydrogenase: ORV05_24300.
- Crotonoyl-CoA => (S)-3-Hydroxybutanoyl-CoA. (S)-3-Hydroxybutanoyl-CoA <=> Crotonoyl-CoA + H2O (R03026, EC 4.2.1.17). Catalysed by 3-hydroxyacyl-CoA dehydrogenase / enoyl-CoA hydratase / 3-hydroxybutyryl-CoA epimerase: ORV05_03195.
- (S)-3-Hydroxybutanoyl-CoA <=> Acetoacetyl-CoA. (S)-3-Hydroxybutanoyl-CoA + NAD+ <=> Acetoacetyl-CoA + NADH + H+ (R01975, EC 1.1.1.35). Catalysed by 3-hydroxyacyl-CoA dehydrogenase / enoyl-CoA hydratase / 3-hydroxybutyryl-CoA epimerase: ORV05_03195.
- Acetoacetyl-CoA => Acetyl-CoA. 2 Acetyl-CoA <=> CoA + Acetoacetyl-CoA (R00238, EC 2.3.1.9). Catalysed by acetyl-CoA C-acetyltransferase: ORV05_03190, ORV05_07385, ORV05_21315.
- Enzyme N6-(dihydrolipoyl)lysine => Enzyme N6-(lipoyl)lysine. Enzyme N6-(dihydrolipoyl)lysine + NAD+ <=> Enzyme N6-(lipoyl)lysine + NADH + H+ (R07618, EC 1.8.1.4). Catalysed by dihydrolipoyl dehydrogenase: lpdA (ORV05_04650), lpdA (ORV05_05560).
- 4-Trimethylammoniobutanal => 4-Trimethylammoniobutanoate. 4-Trimethylammoniobutanal + NAD+ + H2O <=> 4-Trimethylammoniobutanoate + NADH + H+ (R03283, EC 1.2.1.3). Catalysed by aldehyde dehydrogenase (NAD+): ORV05_08050, ORV05_29365.
